WNT2: predicted functional interactions
Reactome functional interaction network. Organism: Homo sapiens.

- WNT2 has a predicted functional interaction (classifier score) with NOTCH2 (0.89), SFRP1 (0.91).